Organism: Xanthomonas hyacinthi. Proteins placed by automatic annotation (unreviewed entries).

Member: anhydro-N-acetylmuramic acid kinase (EC 2.7.1.170). Genes: anmK (XhyaCFBP1156_17860, A0A2S7ERR1)
  1,6-anhydro-N-acetyl-beta-muramate + ATP + H2O = N-acetyl-D-muramate 6-phosphate + ADP + H(+) [RHEA:24952]

Pathway: 1,6-anhydro-N-acetylmuramate degradation (amino-sugar metabolism) in Xanthomonas hyacinthi.
